Menaquinone biosynthesis in Aquirufa rosea

Class: Quinol/quinone metabolism. Proteins placed by automatic annotation (unreviewed entries).

Sub-pathway: menaquinol from 1,4-dihydroxy-2-naphthoate
Step 1 of 2: 1,4-dihydroxy-2-naphthoate polyprenyltransferase (EC 2.5.1.74). Genes: menA (ESB04_02295, A0A4V1M5T2)
  an all-trans-polyprenyl diphosphate + 1,4-dihydroxy-2-naphthoate + H(+) = a 2-demethylmenaquinol + CO2 + diphosphate [RHEA:26478]
Step 2 of 2: demethylmenaquinone methyltransferase (EC 2.1.1.163). Genes: ubiE (ESB04_06400, A0A4Q1C098)
  a 2-demethylmenaquinol + S-adenosyl-L-methionine = a menaquinol + S-adenosyl-L-homocysteine + H(+) [RHEA:42640]

Not placed at a step:
Member: 2-succinyl-5-enolpyruvyl-6-hydroxy-3-cyclohexene-1-carboxylic-acid synthase (EC 2.2.1.9). Genes: menD (ESB04_01840, A0A4Q1C2R7)
  isochorismate + 2-oxoglutarate + H(+) = 5-enolpyruvoyl-6-hydroxy-2-succinyl-cyclohex-3-ene-1-carboxylate + CO2 [RHEA:25593]
Member: 1,4-dihydroxy-2-naphthoyl-CoA synthase (EC 4.1.3.36). Genes: menB (ESB04_01315, A0A4Q1C2C5)
  2-succinylbenzoyl-CoA + H(+) = 1,4-dihydroxy-2-naphthoyl-CoA + H2O [RHEA:26562]
